A KEGG organism pathway
Organism: Poseidonibacter lekithochrous (Prokaryotes > Bacteria > Campylobacterota > Poseidonibacter)
The steps and any description are KEGG's general ones. This genome's genes are matched to them by orthology.

Interactions and regulation (reference wiring, genes placed by orthology):
* ALEK_0896 [acrA] binds ALEK_0660 [acrB].
* The complex of ALEK_0896 [acrA] + ALEK_0660 [acrB] binds ALEK_0898 [tolC]/ALEK_3110 [tolC].
* lpxA activates KDO2-lipid A.

Genes:
* lpxA (ALEK_3341): UDP-N-acetylglucosamine acyltransferase [K00677; EC 2.3.1.129]
* amiA (ALEK_0949): N-acetylmuramoyl-L-alanine amidase [K01448; EC 3.5.1.28]
* ALEK_0896: membrane fusion protein, multidrug efflux system [K03585]
* htrA (ALEK_3216): periplasmic heat shock serine protease HtrA, Do family [K04771; EC 3.4.21.107]
* ALEK_0898: RND family efflux system, outer membrane channel protein, TolC family [K12340]
* ALEK_3110: outer membrane efflux protein, TolC family [K12340]
* ALEK_0660: RND family efflux system, inner membrane transporter, AcrB family [K18138]

Name of this pathway: Cationic antimicrobial peptide (CAMP) resistance - Poseidonibacter lekithochrous
KEGG pathway alk01503
Class: Human Diseases > Drug resistance: antimicrobial

Cationic antimicrobial peptides (CAMPs) play an important role in host defense against microbial infection and are key components of the innate immune response. These are found among all classes of life ranging from prokaryotes to humans. In addition to the natural peptides, thousands of synthetic variants have been produced. CAMPs weaken the integrity of the bacterial inner and outer membranes and subsequently kill bacterial cells. On the other hand, bacteria have developed a number of mechanisms against CAMPs. These resistance mechanisms include decreased affinity to CAMPs by substitution of anionic cell surface constituents with cationic molecules; biosynthesis and crosslinking of cell envelope components; external trapping mechanisms that bind or neutralize the CAMPs by direct secretion of proteins, or the release of CAMPs binding molecules from the host cell surface; membrane efflux pumps; and production of peptidases.
